MapMan bin: RNA processing > pre-mRNA splicing > U2-type-intron-specific major spliceosome > U2 small nuclear ribonucleoprotein particle (snRNP) > splicing factor 3A complex > component SF3A3
Species: Actinidia chinensis
Database: MapMan bin assignment (PLAZA 5.0)
Identifier: 16.2.1.2.3.3
Parent bin: RNA processing > pre-mRNA splicing > U2-type-intron-specific major spliceosome > U2 small nuclear ribonucleoprotein particle (snRNP) > splicing factor 3A complex

Genes assigned to this bin (2):
- Actinidia08639
- Actinidia34211
